Organism: Edaphosphingomonas fennica. Proteins placed by automatic annotation (unreviewed entries).

Member: cytochrome-c oxidase (EC 7.1.1.9). Genes: ctaD (CV103_08370, A0A2T4I490)
  4 Fe(II)-[cytochrome c] + O2 + 8 H(+)(in) = 4 Fe(III)-[cytochrome c] + 2 H2O + 4 H(+)(out) [RHEA:11436]

Pathway: oxidative phosphorylation (energy metabolism) in Edaphosphingomonas fennica.
